L-arginine degradation via ADI pathway in Streptomyces solincola

Class: Amino-acid degradation. Proteins placed by automatic annotation (unreviewed entries).

Sub-pathway: carbamoyl phosphate from L-arginine
Step 1 of 2: arginine deiminase (EC 3.5.3.6). Genes: arcA (C6N75_14065, A0A2S9PW66)
  L-arginine + H2O = L-citrulline + NH4(+) [RHEA:19597]
